Pyridoxine 5'-phosphate biosynthesis in Chryseobacterium fistulae

Class: Cofactor biosynthesis. Proteins placed by automatic annotation (unreviewed entries).

Sub-pathway: pyridoxine 5'-phosphate from D-erythrose 4-phosphate
Step 3 of 5: phosphoserine transaminase (EC 2.6.1.52). Genes: serC (CHRY9393_01062, A0A6N4XSM8)
  O-phospho-L-serine + 2-oxoglutarate = 3-phosphooxypyruvate + L-glutamate [RHEA:14329]
  4-(phosphooxy)-L-threonine + 2-oxoglutarate = (R)-3-hydroxy-2-oxo-4-phosphooxybutanoate + L-glutamate [RHEA:16573]
Step 5 of 5: pyridoxine 5'-phosphate synthase (EC 2.6.99.2). Genes: pdxJ (CHRY9393_00586, A0A6N4XKA2)
  3-amino-2-oxopropyl phosphate + 1-deoxy-D-xylulose 5-phosphate = pyridoxine 5'-phosphate + phosphate + 2 H2O + H(+) [RHEA:15265]
